Organism: Triticum turgidum
Source: MapMan bin assignment (PLAZA 5.0)

Genes assigned to this bin (3):
- TRITD2Av1G044270
- TRITD2Bv1G057900
- TRITD4Bv1G111330

MapMan bin: Cellular respiration > pyruvate oxidation > mitochondrial pyruvate dehydrogenase complex > regulation > pyruvate dehydrogenase kinase
Identifier: 2.2.1.4.1
Parent bin: Cellular respiration > pyruvate oxidation > mitochondrial pyruvate dehydrogenase complex > regulation
